EMBL GEMs Acinetobacter beijerinckii CIP 110307: Transport, extracellular
Organism: Acinetobacter beijerinckii CIP 110307
35 reactions and 30 genes.
The model file names no subsystems; reactions are grouped by the subsystem or pathway that their identifiers have in BiGG, VMH, KEGG or MetaCyc, so a group may be only a fragment of its pathway.

- 4-Aminobutanoate [extracellular space] + H+ [extracellular space] <-> 4-Aminobutanoate [cytosol] + H+ [cytosol]. 4 aminobutyrate reversible transport in via proton symport, encoded by F933_RS07945 [WP_005060110_1].
- Acetaldehyde [extracellular space] <-> Acetaldehyde [cytosol]. Acetaldehyde reversible transport, spontaneous (no gene).
- Adenine [extracellular space] + H+ [extracellular space] -> Adenine [cytosol] + H+ [cytosol]. Adenine transport in via proton symport, encoded by F933_RS12335 [WP_034710849_1].
- 2-Oxoglutarate [extracellular space] + H+ [extracellular space] <-> 2-Oxoglutarate [cytosol] + H+ [cytosol]. 2 oxoglutarate reversible transport via symport, encoded by F933_RS03940 [WP_005058696_1] or F933_RS07605 [WP_005059993_1].
- L-Alanine [extracellular space] + H+ [extracellular space] <-> L-Alanine [cytosol] + H+ [cytosol]. L alanine reversible transport via proton symport, encoded by F933_RS09495 [WP_005060686_1] or F933_RS12555 [WP_005061652_1] or F933_RS15690 [WP_005062802_1].
- L-Aspartate [extracellular space] + 2 H+ [extracellular space] -> L-Aspartate [cytosol] + 2 H+ [cytosol]. Aspartate transport via proton symport (2 H), encoded by F933_RS10910 [WP_005061105_1].
- Benzoate [extracellular space] <-> Benzoate [cytosol]. Benzoate transport (diffusion), spontaneous (no gene).
- Choline [extracellular space] + H+ [extracellular space] <-> Choline [cytosol] + H+ [cytosol]. Choline transport via proton symport, encoded by F933_RS01415 [WP_005057709_1].
- CO2 [extracellular space] <-> CO2 [cytosol]. CO2 transporter via diffusion, spontaneous (no gene).
- Fumarate [extracellular space] + 2 H+ [extracellular space] -> Fumarate [cytosol] + 2 H+ [cytosol]. Fumarate transport via proton symport (2 H), encoded by F933_RS10910 [WP_005061105_1].
- D-Glyceraldehyde [extracellular space] <-> D-Glyceraldehyde [cytosol]. Glyceraldehyde facilitated diffusion, encoded by F933_RS10250 [WP_005060910_1].
- Glycolate [extracellular space] + H+ [extracellular space] <-> Glycolate [cytosol] + H+ [cytosol]. Glycolate transport via proton symport, reversible, no gene assigned.
- Glycerol [cytosol] <-> Glycerol [extracellular space]. Glycerol transport via channel, encoded by F933_RS10250 [WP_005060910_1].
- Glycine [extracellular space] + H+ [extracellular space] <-> Glycine [cytosol] + H+ [cytosol]. Glycine reversible transport via proton symport, encoded by F933_RS09495 [WP_005060686_1].
- Guanine [extracellular space] + H+ [extracellular space] -> Guanine [cytosol] + H+ [cytosol]. Guanine reversible transport via proton symport, encoded by F933_RS12335 [WP_034710849_1].
- H2O [extracellular space] <-> H2O [cytosol]. H2O transport via diffusion, encoded by aqpZ [WP_005060049_1] (can also be spontaneous).
- Hydrogen sulfide [extracellular space] <-> Hydrogen sulfide [cytosol]. H2St, spontaneous (no gene).
- H+ [extracellular space] + Potassium [extracellular space] -> H+ [cytosol] + Potassium [cytosol]. Potassium reversible transport  via proton symport, encoded by F933_RS05225 [WP_005054156_1] or F933_RS13645 [WP_005062128_1] or (F933_RS05225 [WP_005054156_1] and F933_RS05230 [WP_005059060_1]).
- H+ [extracellular space] + Lactose [extracellular space] <-> H+ [cytosol] + Lactose [cytosol]. Lactose transport via proton symport, no gene assigned.
- H+ [extracellular space] + L-Lysine [extracellular space] -> H+ [cytosol] + L-Lysine [cytosol]. L lysine reversible transport via proton symport, encoded by F933_RS12325 [WP_005061580_1].
- 2 H+ [extracellular space] + L-Malate [extracellular space] -> 2 H+ [cytosol] + L-Malate [cytosol]. Malate transport via proton symport (2 H), encoded by F933_RS10910 [WP_005061105_1].
- Sodium [cytosol] + H+ [extracellular space] -> H+ [cytosol] + Sodium [extracellular space]. Sodium proton antiporter  HNA is 11, encoded by F933_RS10795 [WP_005051024_1] or F933_RS10815 [WP_005051034_1] or F933_RS10805 [WP_005061080_1] or F933_RS10810 [WP_005061081_1] or F933_RS12145 [WP_005061502_1] or F933_RS10820 [WP_034710768_1].
- 2 Sodium [cytosol] + 3 H+ [extracellular space] -> 3 H+ [cytosol] + 2 Sodium [extracellular space]. Sodium proton antiporter (H:NA is 1.5), encoded by F933_RS10570 [WP_005060999_1].
- Ammonium [extracellular space] <-> Ammonium [cytosol]. Ammonia reversible transport, encoded by F933_RS05835 [WP_005059423_1] (can also be spontaneous).
- NMN [extracellular space] -> NMN [cytosol]. NMN permease, encoded by pnuC [WP_005062999_1].
- O2 [extracellular space] <-> O2 [cytosol]. O2 transport  diffusion, spontaneous (no gene).
- H+ [extracellular space] + Phosphate [extracellular space] <-> H+ [cytosol] + Phosphate [cytosol]. Phosphate reversible transport via symport, encoded by F933_RS15705 [WP_005062804_1].
- Sodium [extracellular space] + L-Proline [extracellular space] -> Sodium [cytosol] + L-Proline [cytosol]. Na+/Proline-L symporter, encoded by putP [WP_005062058_1].
- Sodium [extracellular space] + L-Serine [extracellular space] -> Sodium [cytosol] + L-Serine [cytosol]. L-serine via sodium symport, encoded by sstT [WP_005062034_1].
- 2 Sodium [extracellular space] + Sulfate [extracellular space] -> 2 Sodium [cytosol] + Sulfate [cytosol]. SO4t4 2, encoded by F933_RS07050 [WP_005059783_1].
- Spermidine [cytosol] + H+ [extracellular space] -> H+ [cytosol] + Spermidine [extracellular space]. Spermidine transport out via proton antiport, encoded by F933_RS07955 [WP_034710621_1].
- 2 H+ [extracellular space] + Succinate [extracellular space] -> 2 H+ [cytosol] + Succinate [cytosol]. Succinate transport via proton symport (2 H), encoded by F933_RS10910 [WP_005061105_1].
- H+ [extracellular space] + Succinate [extracellular space] <-> H+ [cytosol] + Succinate [cytosol]. Succinate transport via proton symport, encoded by F933_RS03940 [WP_005058696_1] or F933_RS16125 [WP_005062946_1].
- Sodium [extracellular space] + L-Threonine [extracellular space] -> Sodium [cytosol] + L-Threonine [cytosol]. L-threonine  via sodium symport, encoded by sstT [WP_005062034_1].
- Urea [extracellular space] <-> Urea [cytosol]. Urea transport via facilitate diffusion, encoded by F933_RS10250 [WP_005060910_1].